Organism: Gossypium tomentosum. Proteins placed by automatic annotation (unreviewed entries).

Member: beta-ketoacyl-[acyl-carrier-protein] synthase III (EC 2.3.1.180). Genes: ES332_D11G027400v1 (A0A5D2IH55), ES332_D09G225700v1 (A0A5D2JK85), ES332_A09G225300v1 (A0A5D2P710)
  malonyl-[ACP] + acetyl-CoA + H(+) = 3-oxobutanoyl-[ACP] + CO2 + CoA [RHEA:12080]
Member: 3-oxoacyl-[acyl-carrier-protein] reductase (EC 1.1.1.100). Genes: ES332_D05G351600v1 (A0A5D2L3V6), ES332_D02G193600v1 (A0A5D2LZD3), ES332_A12G171000v1 (A0A5D2MZ95), ES332_A05G349500v1 (A0A5D2QNV7), ES332_A03G155800v1 (A0A5D2RAA7)
  a (3R)-hydroxyacyl-[ACP] + NADP(+) = a 3-oxoacyl-[ACP] + NADPH + H(+) [RHEA:17397]
Member: very-long-chain 3-oxoacyl-CoA synthase (EC 2.3.1.199). Genes: ES332_D13G237400v1 (A0A5D2I0Z7), ES332_D12G141300v1 (A0A5D2I9Y5), ES332_D11G009000v1 (A0A5D2IH45), ES332_D10G183800v1 (A0A5D2J6T4), ES332_D10G271200v1 (A0A5D2J9U8), ES332_D10G271400v1 (A0A5D2JAK9), ES332_D09G054800v1 (A0A5D2JDY5), ES332_D09G072700v1 (A0A5D2JE26), ES332_D09G054900v1 (A0A5D2JEI4), ES332_D09G259400v1 (A0A5D2JLX0), ES332_D08G161400v1 (A0A5D2JUW4), ES332_D08G299000v1 (A0A5D2K0F3), ES332_D07G111200v1 (A0A5D2K563), ES332_D07G156700v1 (A0A5D2K736), ES332_D06G073700v1 (A0A5D2KGI5), ES332_D06G102900v1 (A0A5D2KJD2), ES332_D05G022700v1 (A0A5D2KQ33), ES332_D05G106900v1 (A0A5D2KT61), ES332_D05G212600v1 (A0A5D2KYG2), ES332_D04G072100v1 (A0A5D2LAU8), ES332_D02G121400v1 (A0A5D2LW36), ES332_D02G269800v1 (A0A5D2M2A9), ES332_D01G005700v1 (A0A5D2M3K0), ES332_D01G005600v1 (A0A5D2M3M1), ES332_A13G228000v1 (A0A5D2MR76), ES332_A12G134800v1 (A0A5D2MZC3), ES332_A11G010800v1 (A0A5D2N4R0), ES332_A10G255200v1 (A0A5D2NUU2), ES332_A10G255400v1 (A0A5D2NWP0), ES332_A10G251900v1 (A0A5D2NXK8), ES332_A09G054300v1 (A0A5D2NYR5), ES332_A10G255100v1 (A0A5D2NZR8), ES332_A09G072200v1 (A0A5D2P061), ES332_A09G258500v1 (A0A5D2P708), ES332_A08G146800v1 (A0A5D2PHN1), ES332_A08G283200v1 (A0A5D2PLK5), ES332_A07G110100v1 (A0A5D2PQT6), ES332_A06G070300v1 (A0A5D2Q3D3), ES332_A06G096000v1 (A0A5D2Q4Z4), ES332_A06G199000v1 (A0A5D2Q6I8), ES332_A05G021900v1 (A0A5D2QA82), ES332_A05G105800v1 (A0A5D2QDL9), ES332_A05G209400v1 (A0A5D2QH81), ES332_A05G397600v1 (A0A5D2QQ55), ES332_A03G099800v1 (A0A5D2R4J3), ES332_A03G174900v1 (A0A5D2RB07), ES332_A03G231000v1 (A0A5D2RB37), ES332_A01G006100v1 (A0A5D2RK79), ES332_A01G006000v1 (A0A5D2RN32)
  a very-long-chain acyl-CoA + malonyl-CoA + H(+) = a very-long-chain 3-oxoacyl-CoA + CO2 + CoA [RHEA:32727]
Member: very-long-chain (3R)-3-hydroxyacyl-CoA dehydratase (EC 4.2.1.134). Genes: ES332_D11G242400v1 (A0A5D2IRE3), ES332_D03G161200v1 (A0A5D2LNM1), ES332_A11G233400v1 (A0A5D2NEZ4), ES332_A03G053000v1 (A0A5D2R2L1)
  a very-long-chain (3R)-3-hydroxyacyl-CoA = a very-long-chain (2E)-enoyl-CoA + H2O [RHEA:45812]
Other members. Genes: ES332_D13G144400v1 (A0A5D2HXG1), ES332_D11G027400v1 (A0A5D2II32), ES332_D09G011500v1 (A0A5D2JC45), ES332_D06G148500v1 (A0A5D2KIZ2), ES332_D04G052100v1 (A0A5D2LCP8), ES332_D03G198000v1 (A0A5D2LRP2), ES332_A13G140000v1 (A0A5D2MKB6), ES332_A11G030200v1 (A0A5D2N641), ES332_A09G011300v1 (A0A5D2NZS3), ES332_A06G133800v1 (A0A5D2Q3Z5), ES332_A05G417900v1 (A0A5D2QUL4), ES332_A03G017200v1 (A0A5D2R4E2)

Pathway: fatty acid biosynthesis (lipid metabolism) in Gossypium tomentosum.
